Tetrahydrofolate biosynthesis in Actinokineospora bangkokensis

Class: Cofactor biosynthesis. Proteins placed by automatic annotation (unreviewed entries).

Sub-pathway: 2-amino-4-hydroxy-6-hydroxymethyl-7,8-dihydropteridine diphosphate from 7,8-dihydroneopterin triphosphate
Step 3 of 4: dihydroneopterin aldolase (EC 4.1.2.25). Genes: BJP25_01610 (A0A1Q9LCL3)
  7,8-dihydroneopterin = 6-hydroxymethyl-7,8-dihydropterin + glycolaldehyde [RHEA:10540]
Step 4 of 4: 2-amino-4-hydroxy-6-hydroxymethyldihydropteridine diphosphokinase (EC 2.7.6.3). Genes: BJP25_01615 (A0A1Q9LCL5)
  6-hydroxymethyl-7,8-dihydropterin + ATP = (7,8-dihydropterin-6-yl)methyl diphosphate + AMP + H(+) [RHEA:11412]

Sub-pathway: 7,8-dihydrofolate from 2-amino-4-hydroxy-6-hydroxymethyl-7,8-dihydropteridine diphosphate and 4-aminobenzoate
Step 1 of 2: dihydropteroate synthase (EC 2.5.1.15). Genes: BJP25_01605 (A0A1Q9LCK4)
  (7,8-dihydropterin-6-yl)methyl diphosphate + 4-aminobenzoate = 7,8-dihydropteroate + diphosphate [RHEA:19949]

Not placed at a step:
Other members. Genes: BJP25_03735 (A0A1Q9LDI0)
